A KEGG organism pathway
Organism: Bucephala clangula (common goldeneye) (Eukaryotes > Animals > Birds > Anseriformes)
Projected from a reference pathway through KEGG orthologs, so not all of it need apply to this organism.
Only part of this genome's gene assignments is listed here.

Interactions and regulation (reference wiring, genes placed by orthology)
Key: -> activation, -| inhibition, => induced expression, =| repressed expression, --- binding, -+- dissociation, ..> indirect effect, -/- lost interaction, ... state change.
CD86 -> CD28 (binding/association)
TNFSF13B -> TNFRSF13B; TNFRSF17; TNFRSF13C (binding/association)

Genes
CD40 (308450268): tumor necrosis factor receptor superfamily member 5 [K03160]
CCR10 (308452946): C-C chemokine receptor type 10 [K04185]
MAP3K14 (308453052): mitogen-activated protein kinase kinase kinase 14 [K04466; EC 2.7.11.25]
TNFRSF13B (308449663): tumor necrosis factor receptor superfamily member 13B [K05150]
TNFRSF13C (308441627): tumor necrosis factor receptor superfamily member 13C [K05151]
TNFRSF17 (308449605): tumor necrosis factor receptor superfamily member 17 [K05153]
IL6 (308443740): interleukin 6 [K05405]
CD86 (308446532): CD86 antigen [K05413]
IL10 (308452812): interleukin 10 [K05443]
TNFSF13B (308443205): tumor necrosis factor ligand superfamily member 13B [K05476]
CD28 (308445484): CD28 antigen [K06470]
ITGA4 (308445600): integrin alpha 4 [K06483]
ICOS (308445417): inducible T-cell co-stimulator [K06713]

The pathway described above: Intestinal immune network for IgA production - Bucephala clangula (common goldeneye)
KEGG pathway bcla04672
Class: Organismal Systems > Immune system
